Glycine cleavage in Thermodesulfobacterium geofontis OPF15

Genome GCF_000215975.1 (Thermodesulfobacteriota); 1 of 5 orthologous groups present.

- GcvH, Glycine cleavage system protein H (lipoate-binding) (COG0509): TOPB45_RS03515 (WP_013909477.1, 144 aa)
Not found in this genome: GcvP1 (COG0403), GcvP2 (COG1003), GcvT (COG0404), Lpd (COG1249)
